Organism: Helianthus annuus
Source: MapMan bin assignment (PLAZA 5.0)

Methylcytosine-specific glycosylase (6):
HanXRQChr14g0432601 HanXRQChr04g0108701 HanXRQChr11g0334091 HanXRQChr13g0400001 HanXRQChr07g0202991 HanXRQChr14g0456351

Complex (10):
HanXRQChr01g0009831, HanXRQChr01g0009851, HanXRQChr03g0081291, HanXRQChr04g0106921, HanXRQChr10g0295041, HanXRQChr10g0304861, HanXRQChr13g0388901, HanXRQChr14g0446431, HanXRQChr14g0456751, HanXRQChr17g0539241

Regulatory factor (1):
HanXRQChr09g0269821

MapMan bin: Chromatin organisation > DNA methylation > ROS1-mediated DNA demethylation
Identifier: 12.5.3
Parent bin: Chromatin organisation > DNA methylation
Child terms with annotated genes: Chromatin organisation > DNA methylation > ROS1-mediated DNA demethylation > methylcytosine-specific DNA glycosylase (ROS1) (6); Chromatin organisation > DNA methylation > ROS1-mediated DNA demethylation > ROS1-recruitment complex (10); Chromatin organisation > DNA methylation > ROS1-mediated DNA demethylation > regulatory factor (MEM1) (1)
